L-threonine degradation via oxydo-reductase pathway in Legionella rubrilucens

Class: Amino-acid degradation. Proteins placed by automatic annotation (unreviewed entries).

Sub-pathway: glycine from L-threonine
Step 1 of 2: L-threonine 3-dehydrogenase (EC 1.1.1.103). Genes: tdh (Lrub_1047, A0A0W0XVE0)
  L-threonine + NAD(+) = (2S)-2-amino-3-oxobutanoate + NADH + H(+) [RHEA:13161]
Step 2 of 2: glycine C-acetyltransferase (EC 2.3.1.29). Genes: kbl (Lrub_1046, A0A0W0XV84)
  glycine + acetyl-CoA = (2S)-2-amino-3-oxobutanoate + CoA [RHEA:20736]
